MapMan bin: Vesicle trafficking > SNARE target membrane recognition and fusion complexes > R-type SNARE longin components > SEC22-type protein
Species: Galdieria sulphuraria
Database: MapMan bin assignment (Mercator4 X4, Ensembl Plants 39)
Identifier: 22.8.5.3
Parent bin: Vesicle trafficking > SNARE target membrane recognition and fusion complexes > R-type SNARE longin components

Genes assigned to this bin (1):
- Gasu_47830 (vesicle transport protein SEC22)
